Heme O biosynthesis in Duganella radicis

Class: Porphyrin-containing compound metabolism. Proteins placed by automatic annotation (unreviewed entries).

Sub-pathway: heme O from protoheme
Step 1 of 1: heme o synthase (EC 2.5.1.141). Genes: ctaB (GM676_12120, A0A6L6PJ82)
  heme b + (2E,6E)-farnesyl diphosphate + H2O = Fe(II)-heme o + diphosphate [RHEA:28070]
